Pathway: Chloroalkane and chloroalkene degradation - Rhodococcus antarcticus
KEGG pathway rant00625
Organism: Rhodococcus antarcticus (Prokaryotes > Bacteria > Actinomycetota > Rhodococcus)
Projected from a reference pathway through KEGG orthologs, so not all of it need apply to this organism.
Class: Metabolism > Xenobiotics biodegradation and metabolism

Reactions
Formaldehyde => Formate. Formaldehyde + NAD+ + H2O <=> Formate + NADH + H+ (R00604, EC 1.2.1.46). Catalysed by glutathione-independent formaldehyde dehydrogenase: fdhA (RHODO2019_13735).
Formaldehyde => Formate. 2 Formaldehyde + H2O <=> Formate + Methanol (R00614, EC 1.2.98.1). Catalysed by formaldehyde dismutase / methanol dehydrogenase: mdo (RHODO2019_14350).
1,2-Dichloroethane => 2-Chloroethanol. 1,2-Dichloroethane + H2O <=> 2-Chloroethanol + Hydrochloric acid (R05284, EC 3.8.1.5). Catalysed by haloalkane dehalogenase: RHODO2019_04830, RHODO2019_07315.
Chloroacetaldehyde => Chloroacetic acid. Chloroacetaldehyde + NAD+ + H2O <=> Chloroacetic acid + NADH + H+ (R05286, EC 1.2.1.3). Catalysed by aldehyde dehydrogenase (NAD+): RHODO2019_02855.
Chloroacetic acid => Glycolate. Chloroacetic acid + H2O <=> Glycolate + Hydrochloric acid (R05287, EC 3.8.1.2, 3.8.1.3). Catalysed by 2-haloacid dehalogenase: RHODO2019_05925; haloacetate dehalogenase: RHODO2019_14415.
trans-1,3-Dichloropropene => trans-3-Chloro-2-propene-1-ol. trans-1,3-Dichloropropene + H2O <=> trans-3-Chloro-2-propene-1-ol + Hydrochloric acid (R05367, EC 3.8.1.5). Catalysed by haloalkane dehalogenase: RHODO2019_04830, RHODO2019_07315.
trans-3-Chloro-2-propene-1-ol => trans-3-Chloroallyl aldehyde. trans-3-Chloro-2-propene-1-ol + NAD+ <=> trans-3-Chloroallyl aldehyde + NADH + H+ (R05233, EC 1.1.1.1). Catalysed by S-(hydroxymethyl)glutathione dehydrogenase / alcohol dehydrogenase: RHODO2019_15865.
trans-3-Chloroallyl aldehyde => trans-3-Chloroacrylic acid. trans-3-Chloroallyl aldehyde + H2O <=> trans-3-Chloroacrylic acid + 2 H+ (R05237, EC 1.2.1.3). Catalysed by aldehyde dehydrogenase (NAD+): RHODO2019_02855.
cis-1,3-Dichloropropene => cis-3-Chloro-2-propene-1-ol. cis-1,3-Dichloropropene + H2O <=> cis-3-Chloro-2-propene-1-ol + Hydrochloric acid (R05368, EC 3.8.1.5). Catalysed by haloalkane dehalogenase: RHODO2019_04830, RHODO2019_07315.
cis-3-Chloro-2-propene-1-ol => cis-3-Chloroallyl aldehyde. cis-3-Chloro-2-propene-1-ol + NAD+ <=> cis-3-Chloroallyl aldehyde + NADH + H+ (R05234, EC 1.1.1.1). Catalysed by S-(hydroxymethyl)glutathione dehydrogenase / alcohol dehydrogenase: RHODO2019_15865.
cis-3-Chloroallyl aldehyde => cis-3-Chloroacrylic acid. cis-3-Chloroallyl aldehyde + H2O <=> cis-3-Chloroacrylic acid + 2 H+ (R05238, EC 1.2.1.3). Catalysed by aldehyde dehydrogenase (NAD+): RHODO2019_02855.
